# Kcnj13
Organism: Rattus norvegicus (translated from human by orthology)
Evidence: text mining, prediction, high-throughput screens or automatic expansion of pathway diagrams; not curated as such by hand
Identifier: O70617
Protein name: Inward rectifier potassium channel 13

Text-mined or predicted regulation:
1. Transcription factors without a cited paper, each regulates transcription of Kcnj13: Foxa1, Gata3 [PAZAR, DoRothEA confidence D]